Lipoprotein biosynthesis (signal peptide cleavage) in Bauldia litoralis

Class: Protein modification. Proteins placed by automatic annotation (unreviewed entries).

Other members. Genes: lspA (SAMN02982931_04484, A0A1G6EG15)
